Organism: Ananas comosus
Source: MapMan bin assignment (PLAZA 5.0)

Glucosylceramidase (2):
Aco003373, Aco010368

Ceramidase activities (4):
- Aco008366
- LOC109716646 (uncharacterized LOC109716646)
- LOC109718094 (alkaline ceramidase 3-like)
- LOC109722495 (neutral ceramidase-like)

Sphingosine kinase (2):
LOC109714894, Aco014402

Sphingosine-1-phosphate lyase (1):
Aco019036

MapMan bin: Lipid metabolism > lipid degradation > sphingolipid degradation
Identifier: 5.7.5
Parent bin: Lipid metabolism > lipid degradation
Child terms with annotated genes: Lipid metabolism > lipid degradation > sphingolipid degradation > glucosylceramidase (GCD) (2); Lipid metabolism > lipid degradation > sphingolipid degradation > ceramidase activities (4); Lipid metabolism > lipid degradation > sphingolipid degradation > sphingosine kinase (2); Lipid metabolism > lipid degradation > sphingolipid degradation > sphingosine-1-phosphate lyase (1)
